Organism: Rattus norvegicus (translated from human by orthology)

Regulation collected from pathway and interaction resources:
- Signalling regulators without a cited paper, each activates [this gene product]: Camk2a, Oxtr, Prkaca [KEGG]; Cnr1 [Wang]
- Signalling regulators without a cited paper, each inhibits [this gene product]: Ppp1ca, Ppp2r3b [KEGG]; Stx1a [Wang]
- Binding partners, no direction known: Rasgrf1 [KEGG, Wang]; Rasgrp1 [KEGG, Wang]; Rasgrp2 [KEGG, Wang]

Target: Cacng3
Identifier: Q8VHX0
Protein name: Voltage-dependent calcium channel gamma-3 subunit